A KEGG organism pathway
Organism: Pseudophryne corroboree (corroboree frog) (Eukaryotes > Animals > Amphibians > Anura) (part 9 of 9)
Derived from the reference map by orthology, which does not show that the pathway is active here.

Genes:
* 135044617: U5 spliceosomal RNA [K14279]
* 135044618: U5 spliceosomal RNA [K14279]
* 135044619: U5 spliceosomal RNA [K14279]
* 135044620: U5 spliceosomal RNA [K14279]
* 135044621: U5 spliceosomal RNA [K14279]
* 135044623: U5 spliceosomal RNA [K14279]
* 135044624: U5 spliceosomal RNA [K14279]
* 135044625: U5 spliceosomal RNA [K14279]
* 135044626: U5 spliceosomal RNA [K14279]
* 135044627: U5 spliceosomal RNA [K14279]
* 135044628: U5 spliceosomal RNA [K14279]
* 135044629: U5 spliceosomal RNA [K14279]
* 135044630: U5 spliceosomal RNA [K14279]
* 135044631: U5 spliceosomal RNA [K14279]
* 135044632: U5 spliceosomal RNA [K14279]
* 135044634: U5 spliceosomal RNA [K14279]
* 135044635: U5 spliceosomal RNA [K14279]
* 135044636: U5 spliceosomal RNA [K14279]
* 135044637: U5 spliceosomal RNA [K14279]
* 135044638: U5 spliceosomal RNA [K14279]
* 135044640: U5 spliceosomal RNA [K14279]
* 135044641: U5 spliceosomal RNA [K14279]
* 135044642: U5 spliceosomal RNA [K14279]
* 135044643: U5 spliceosomal RNA [K14279]
* 135044644: U5 spliceosomal RNA [K14279]
* 135044646: U5 spliceosomal RNA [K14279]
* 135044647: U5 spliceosomal RNA [K14279]
* 135044648: U5 spliceosomal RNA [K14279]
* 135044649: U5 spliceosomal RNA [K14279]
* 135044650: U5 spliceosomal RNA [K14279]
* 135044651: U5 spliceosomal RNA [K14279]
* 135044652: U5 spliceosomal RNA [K14279]
* 135044653: U5 spliceosomal RNA [K14279]
* 135044654: U5 spliceosomal RNA [K14279]
* 135044655: U5 spliceosomal RNA [K14279]
* 135044658: U5 spliceosomal RNA [K14279]
* 135044659: U5 spliceosomal RNA [K14279]
* 135044660: U5 spliceosomal RNA [K14279]
* 135044661: U5 spliceosomal RNA [K14279]
* 135044662: U5 spliceosomal RNA [K14279]
* 135044663: U5 spliceosomal RNA [K14279]
* 135044664: U5 spliceosomal RNA [K14279]
* 135044665: U5 spliceosomal RNA [K14279]
* 135044666: U5 spliceosomal RNA [K14279]
* 135044667: U5 spliceosomal RNA [K14279]
* 135044669: U5 spliceosomal RNA [K14279]
* 135044670: U5 spliceosomal RNA [K14279]
* 135044671: U5 spliceosomal RNA [K14279]
* 135044672: U5 spliceosomal RNA [K14279]
* 135044673: U5 spliceosomal RNA [K14279]
* 135044674: U5 spliceosomal RNA [K14279]
* 135044675: U5 spliceosomal RNA [K14279]
* 135044676: U5 spliceosomal RNA [K14279]
* 135044677: U5 spliceosomal RNA [K14279]
* 135044678: U5 spliceosomal RNA [K14279]
* 135044680: U5 spliceosomal RNA [K14279]
* 135044681: U5 spliceosomal RNA [K14279]
* 135044682: U5 spliceosomal RNA [K14279]
* 135044683: U5 spliceosomal RNA [K14279]
* 135044684: U5 spliceosomal RNA [K14279]
* 135044685: U5 spliceosomal RNA [K14279]
* 135044686: U5 spliceosomal RNA [K14279]
* 135044687: U5 spliceosomal RNA [K14279]
* 135044688: U5 spliceosomal RNA [K14279]
* 135044689: U5 spliceosomal RNA [K14279]
* 135044691: U5 spliceosomal RNA [K14279]
* 135044692: U5 spliceosomal RNA [K14279]
* 135044693: U5 spliceosomal RNA [K14279]
* 135044694: U5 spliceosomal RNA [K14279]
* 135044695: U5 spliceosomal RNA [K14279]
* 135044696: U5 spliceosomal RNA [K14279]
* 135044697: U5 spliceosomal RNA [K14279]
* 135044698: U5 spliceosomal RNA [K14279]
* 135044699: U5 spliceosomal RNA [K14279]
* 135044700: U5 spliceosomal RNA [K14279]
* 135044702: U5 spliceosomal RNA [K14279]
* 135044703: U5 spliceosomal RNA [K14279]
* 135044704: U5 spliceosomal RNA [K14279]
* 135044705: U5 spliceosomal RNA [K14279]
* 135044706: U5 spliceosomal RNA [K14279]
* 135044707: U5 spliceosomal RNA [K14279]
* 135044708: U5 spliceosomal RNA [K14279]
* 135044709: U5 spliceosomal RNA [K14279]
* 135044710: U5 spliceosomal RNA [K14279]
* 135044711: U5 spliceosomal RNA [K14279]
* 135044713: U5 spliceosomal RNA [K14279]
* 135044714: U5 spliceosomal RNA [K14279]
* 135044715: U5 spliceosomal RNA [K14279]
* 135044716: U5 spliceosomal RNA [K14279]
* 135044717: U5 spliceosomal RNA [K14279]
* 135044718: U5 spliceosomal RNA [K14279]
* 135044719: U5 spliceosomal RNA [K14279]
* 135044720: U5 spliceosomal RNA [K14279]
* 135044721: U5 spliceosomal RNA [K14279]
* 135044722: U5 spliceosomal RNA [K14279]
* 135044724: U5 spliceosomal RNA [K14279]
* 135044725: U5 spliceosomal RNA [K14279]
* 135044726: U5 spliceosomal RNA [K14279]
* 135044727: U5 spliceosomal RNA [K14279]
* 135044728: U5 spliceosomal RNA [K14279]
* 135044729: U5 spliceosomal RNA [K14279]
* 135044730: U5 spliceosomal RNA [K14279]
* 135044731: U5 spliceosomal RNA [K14279]
* 135044732: U5 spliceosomal RNA [K14279]
* 135044733: U5 spliceosomal RNA [K14279]
* 135044735: U5 spliceosomal RNA [K14279]
* 135044736: U5 spliceosomal RNA [K14279]
* 135044737: U5 spliceosomal RNA [K14279]
* 135044738: U5 spliceosomal RNA [K14279]
* 135044739: U5 spliceosomal RNA [K14279]
* 135044740: U5 spliceosomal RNA [K14279]
* 135044741: U5 spliceosomal RNA [K14279]
* 135044742: U5 spliceosomal RNA [K14279]
* 135044744: U5 spliceosomal RNA [K14279]
* 135044745: U5 spliceosomal RNA [K14279]
* 135044747: U5 spliceosomal RNA [K14279]
* 135044748: U5 spliceosomal RNA [K14279]
* 135044749: U5 spliceosomal RNA [K14279]
* 135044750: U5 spliceosomal RNA [K14279]
* 135044751: U5 spliceosomal RNA [K14279]
* 135044753: U5 spliceosomal RNA [K14279]
* 135044754: U5 spliceosomal RNA [K14279]
* 135044755: U5 spliceosomal RNA [K14279]
* 135044756: U5 spliceosomal RNA [K14279]
* 135044757: U5 spliceosomal RNA [K14279]
* 135044759: U5 spliceosomal RNA [K14279]
* 135044760: U5 spliceosomal RNA [K14279]
* 135044761: U5 spliceosomal RNA [K14279]
* 135044762: U5 spliceosomal RNA [K14279]
* 135044763: U5 spliceosomal RNA [K14279]
* 135044764: U5 spliceosomal RNA [K14279]
* 135044765: U5 spliceosomal RNA [K14279]
* 135044766: U5 spliceosomal RNA [K14279]
* 135044767: U5 spliceosomal RNA [K14279]
* 135044768: U5 spliceosomal RNA [K14279]
* 135044771: U5 spliceosomal RNA [K14279]
* 135044772: U5 spliceosomal RNA [K14279]
* 135044773: U5 spliceosomal RNA [K14279]
* 135044774: U5 spliceosomal RNA [K14279]
* 135044775: U5 spliceosomal RNA [K14279]
* 135044776: U5 spliceosomal RNA [K14279]
* 135044777: U5 spliceosomal RNA [K14279]
* 135044778: U5 spliceosomal RNA [K14279]
* 135044779: U5 spliceosomal RNA [K14279]
* 135044780: U5 spliceosomal RNA [K14279]
* 135044782: U5 spliceosomal RNA [K14279]
* 135044783: U5 spliceosomal RNA [K14279]
* 135044784: U5 spliceosomal RNA [K14279]
* 135044785: U5 spliceosomal RNA [K14279]
* 135044786: U5 spliceosomal RNA [K14279]
* 135044787: U5 spliceosomal RNA [K14279]
* 135044788: U5 spliceosomal RNA [K14279]
* 135044789: U5 spliceosomal RNA [K14279]
* 135044790: U5 spliceosomal RNA [K14279]
* 135044791: U5 spliceosomal RNA [K14279]
* 135044793: U5 spliceosomal RNA [K14279]
* 135044794: U5 spliceosomal RNA [K14279]
* 135044795: U5 spliceosomal RNA [K14279]
* 135044796: U5 spliceosomal RNA [K14279]
* 135044797: U5 spliceosomal RNA [K14279]
* 135044798: U5 spliceosomal RNA [K14279]
* 135044799: U5 spliceosomal RNA [K14279]
* 135044800: U5 spliceosomal RNA [K14279]
* 135044801: U5 spliceosomal RNA [K14279]
* 135044802: U5 spliceosomal RNA [K14279]
* 135044804: U5 spliceosomal RNA [K14279]
* 135044805: U5 spliceosomal RNA [K14279]
* 135044806: U5 spliceosomal RNA [K14279]
* 135044807: U5 spliceosomal RNA [K14279]
* 135044808: U5 spliceosomal RNA [K14279]
* 135044809: U5 spliceosomal RNA [K14279]
* 135044810: U5 spliceosomal RNA [K14279]
* 135044811: U5 spliceosomal RNA [K14279]
* 135044812: U5 spliceosomal RNA [K14279]
* 135044813: U5 spliceosomal RNA [K14279]
* 135044815: U5 spliceosomal RNA [K14279]
* 135044816: U5 spliceosomal RNA [K14279]
* 135044817: U5 spliceosomal RNA [K14279]
* 135044818: U5 spliceosomal RNA [K14279]
* 135044819: U5 spliceosomal RNA [K14279]
* 135044820: U5 spliceosomal RNA [K14279]
* 135044821: U5 spliceosomal RNA [K14279]
* 135044822: U5 spliceosomal RNA [K14279]
* 135044823: U5 spliceosomal RNA [K14279]
* 135045483: U5 spliceosomal RNA [K14279]
* 135045484: U5 spliceosomal RNA [K14279]
* 135045485: U5 spliceosomal RNA [K14279]
* 135045486: U5 spliceosomal RNA [K14279]
* 135045487: U5 spliceosomal RNA [K14279]
* 135045488: U5 spliceosomal RNA [K14279]
* 135045608: U5 spliceosomal RNA [K14279]
* 135045609: U5 spliceosomal RNA [K14279]
* 135045610: U5 spliceosomal RNA [K14279]
* 135045611: U5 spliceosomal RNA [K14279]
* 135045612: U5 spliceosomal RNA [K14279]
* 135045613: U5 spliceosomal RNA [K14279]
* 135045614: U5 spliceosomal RNA [K14279]
* 135045615: U5 spliceosomal RNA [K14279]
* 135045616: U5 spliceosomal RNA [K14279]
* 135045618: U5 spliceosomal RNA [K14279]
* 135045619: U5 spliceosomal RNA [K14279]
* 135045620: U5 spliceosomal RNA [K14279]
* 135045621: U5 spliceosomal RNA [K14279]
* 135045622: U5 spliceosomal RNA [K14279]
* 135045623: U5 spliceosomal RNA [K14279]
* 135045624: U5 spliceosomal RNA [K14279]
* 135045625: U5 spliceosomal RNA [K14279]
* 135045626: U5 spliceosomal RNA [K14279]
* 135045627: U5 spliceosomal RNA [K14279]
* 135045629: U5 spliceosomal RNA [K14279]
* 135045630: U5 spliceosomal RNA [K14279]
* 135045632: U5 spliceosomal RNA [K14279]
* 135045633: U5 spliceosomal RNA [K14279]
* 135045634: U5 spliceosomal RNA [K14279]
* 135045635: U5 spliceosomal RNA [K14279]
* 135045636: U5 spliceosomal RNA [K14279]
* 135045637: U5 spliceosomal RNA [K14279]
* 135045638: U5 spliceosomal RNA [K14279]
* 135045820: U5 spliceosomal RNA [K14279]
* 135045821: U5 spliceosomal RNA [K14279]
* 135045822: U5 spliceosomal RNA [K14279]
* 135045823: U5 spliceosomal RNA [K14279]
* 135045825: U5 spliceosomal RNA [K14279]
* 135045826: U5 spliceosomal RNA [K14279]
* 135045827: U5 spliceosomal RNA [K14279]
* 135045828: U5 spliceosomal RNA [K14279]
* 135045829: U5 spliceosomal RNA [K14279]
* 135045831: U5 spliceosomal RNA [K14279]
* 135045832: U5 spliceosomal RNA [K14279]
* 135045833: U5 spliceosomal RNA [K14279]
* 135045943: U5 spliceosomal RNA [K14279]
* 135045944: U5 spliceosomal RNA [K14279]
* 135045945: U5 spliceosomal RNA [K14279]
* 135045946: U5 spliceosomal RNA [K14279]
* 135045947: U5 spliceosomal RNA [K14279]
* 135045948: U5 spliceosomal RNA [K14279]
* 135045950: U5 spliceosomal RNA [K14279]
* 135046131: U5 spliceosomal RNA [K14279]
* 135046132: U5 spliceosomal RNA [K14279]
* 135046133: U5 spliceosomal RNA [K14279]
* 135046134: U5 spliceosomal RNA [K14279]
* 135046135: U5 spliceosomal RNA [K14279]
* 135046136: U5 spliceosomal RNA [K14279]
* 135046137: U5 spliceosomal RNA [K14279]
* 135046138: U5 spliceosomal RNA [K14279]
* 135046139: U5 spliceosomal RNA [K14279]
* 135046140: U5 spliceosomal RNA [K14279]
* 135046142: U5 spliceosomal RNA [K14279]
* 135046143: U5 spliceosomal RNA [K14279]
* 135046145: U5 spliceosomal RNA [K14279]
* 135046146: U5 spliceosomal RNA [K14279]
* 135046147: U5 spliceosomal RNA [K14279]
* 135046148: U5 spliceosomal RNA [K14279]
* 135046149: U5 spliceosomal RNA [K14279]
* 135046150: U5 spliceosomal RNA [K14279]
* 135046151: U5 spliceosomal RNA [K14279]
* 135046152: U5 spliceosomal RNA [K14279]
* 135046154: U5 spliceosomal RNA [K14279]
* 135046155: U5 spliceosomal RNA [K14279]
* 135046156: U5 spliceosomal RNA [K14279]
* 135046157: U5 spliceosomal RNA [K14279]
* 135046158: U5 spliceosomal RNA [K14279]
* 135046159: U5 spliceosomal RNA [K14279]
* 135046161: U5 spliceosomal RNA [K14279]
* 135046162: U5 spliceosomal RNA [K14279]
* 135046226: U5 spliceosomal RNA [K14279]
* 135046227: U5 spliceosomal RNA [K14279]
* 135046228: U5 spliceosomal RNA [K14279]
* 135046229: U5 spliceosomal RNA [K14279]
* 135046230: U5 spliceosomal RNA [K14279]
* 135046232: U5 spliceosomal RNA [K14279]
* 135046233: U5 spliceosomal RNA [K14279]
* 135046273: U5 spliceosomal RNA [K14279]
* 135046274: U5 spliceosomal RNA [K14279]
* 135046275: U5 spliceosomal RNA [K14279]
* 135046276: U5 spliceosomal RNA [K14279]
* 135046278: U5 spliceosomal RNA [K14279]
* 135046279: U5 spliceosomal RNA [K14279]
* 135046280: U5 spliceosomal RNA [K14279]
* 135046281: U5 spliceosomal RNA [K14279]
* 135046282: U5 spliceosomal RNA [K14279]
* 135047374: U5 spliceosomal RNA [K14279]
* 135047375: U5 spliceosomal RNA [K14279]
* 135047376: U5 spliceosomal RNA [K14279]
* 135047377: U5 spliceosomal RNA [K14279]
* 135047378: U5 spliceosomal RNA [K14279]
* 135047379: U5 spliceosomal RNA [K14279]
* 135047380: U5 spliceosomal RNA [K14279]
* 135047381: U5 spliceosomal RNA [K14279]
* 135047382: U5 spliceosomal RNA [K14279]
* 135047384: U5 spliceosomal RNA [K14279]
* 135047385: U5 spliceosomal RNA [K14279]
* 135047386: U5 spliceosomal RNA [K14279]
* 135047387: U5 spliceosomal RNA [K14279]
* 135047388: U5 spliceosomal RNA [K14279]
* 135047389: U5 spliceosomal RNA [K14279]
* 135047390: U5 spliceosomal RNA [K14279]
* 135047392: U5 spliceosomal RNA [K14279]
* 135047393: U5 spliceosomal RNA [K14279]
* 135047394: U5 spliceosomal RNA [K14279]
* 135047478: U5 spliceosomal RNA [K14279]
* 135047479: U5 spliceosomal RNA [K14279]
* 135047480: U5 spliceosomal RNA [K14279]
* 135047481: U5 spliceosomal RNA [K14279]
* 135047482: U5 spliceosomal RNA [K14279]
* 135047483: U5 spliceosomal RNA [K14279]
* 135047484: U5 spliceosomal RNA [K14279]
* 135047485: U5 spliceosomal RNA [K14279]
* 135047487: U5 spliceosomal RNA [K14279]
* 135047488: U5 spliceosomal RNA [K14279]
* 135047731: U5 spliceosomal RNA [K14279]
* 135047732: U5 spliceosomal RNA [K14279]
* 135047734: U5 spliceosomal RNA [K14279]
* 135047735: U5 spliceosomal RNA [K14279]
* 135047736: U5 spliceosomal RNA [K14279]
* 135047737: U5 spliceosomal RNA [K14279]
* 135047738: U5 spliceosomal RNA [K14279]
* 135047739: U5 spliceosomal RNA [K14279]
* 135047740: U5 spliceosomal RNA [K14279]
* 135047741: U5 spliceosomal RNA [K14279]
* 135047742: U5 spliceosomal RNA [K14279]
* 135047743: U5 spliceosomal RNA [K14279]
* 135047745: U5 spliceosomal RNA [K14279]
* 135047746: U5 spliceosomal RNA [K14279]
* 135047747: U5 spliceosomal RNA [K14279]
* 135047748: U5 spliceosomal RNA [K14279]
* 135047749: U5 spliceosomal RNA [K14279]
* 135047750: U5 spliceosomal RNA [K14279]
* 135047751: U5 spliceosomal RNA [K14279]
* 135047752: U5 spliceosomal RNA [K14279]
* 135047753: U5 spliceosomal RNA [K14279]
* 135047754: U5 spliceosomal RNA [K14279]
* 135047757: U5 spliceosomal RNA [K14279]
* 135047758: U5 spliceosomal RNA [K14279]
* 135047759: U5 spliceosomal RNA [K14279]
* 135047760: U5 spliceosomal RNA [K14279]
* 135047761: U5 spliceosomal RNA [K14279]
* 135047762: U5 spliceosomal RNA [K14279]
* 135047763: U5 spliceosomal RNA [K14279]
* 135047764: U5 spliceosomal RNA [K14279]
* 135047765: U5 spliceosomal RNA [K14279]
* 135047766: U5 spliceosomal RNA [K14279]
* 135047769: U5 spliceosomal RNA [K14279]
* 135047873: U5 spliceosomal RNA [K14279]
* 135047874: U5 spliceosomal RNA [K14279]
* 135047875: U5 spliceosomal RNA [K14279]
* 135047876: U5 spliceosomal RNA [K14279]
* 135047877: U5 spliceosomal RNA [K14279]
* 135047878: U5 spliceosomal RNA [K14279]
* 135047879: U5 spliceosomal RNA [K14279]
* 135047880: U5 spliceosomal RNA [K14279]
* 135047881: U5 spliceosomal RNA [K14279]
* 135047883: U5 spliceosomal RNA [K14279]
* 135047884: U5 spliceosomal RNA [K14279]
* 135047885: U5 spliceosomal RNA [K14279]
* 135047886: U5 spliceosomal RNA [K14279]
* 135047887: U5 spliceosomal RNA [K14279]
* 135047888: U5 spliceosomal RNA [K14279]
* 135047889: U5 spliceosomal RNA [K14279]
* 135047890: U5 spliceosomal RNA [K14279]
* 135047891: U5 spliceosomal RNA [K14279]
* 135047892: U5 spliceosomal RNA [K14279]
* 135047894: U5 spliceosomal RNA [K14279]
* 135047895: U5 spliceosomal RNA [K14279]
* 135047896: U5 spliceosomal RNA [K14279]
* 135047897: U5 spliceosomal RNA [K14279]
* 135047898: U5 spliceosomal RNA [K14279]
* 135047899: U5 spliceosomal RNA [K14279]
* 135047988: U5 spliceosomal RNA [K14279]
* 135047989: U5 spliceosomal RNA [K14279]
* 135047990: U5 spliceosomal RNA [K14279]
* 135047991: U5 spliceosomal RNA [K14279]
* 135047992: U5 spliceosomal RNA [K14279]
* 135047993: U5 spliceosomal RNA [K14279]
* 135047994: U5 spliceosomal RNA [K14279]
* 135047995: U5 spliceosomal RNA [K14279]
* 135047997: U5 spliceosomal RNA [K14279]
* 135047998: U5 spliceosomal RNA [K14279]
* 135048000: U5 spliceosomal RNA [K14279]
* 135048001: U5 spliceosomal RNA [K14279]
* 135048002: U5 spliceosomal RNA [K14279]
* 135048003: U5 spliceosomal RNA [K14279]
* 135048004: U5 spliceosomal RNA [K14279]
* 135048005: U5 spliceosomal RNA [K14279]
* 135048006: U5 spliceosomal RNA [K14279]
* 135048007: U5 spliceosomal RNA [K14279]
* 135048102: U5 spliceosomal RNA [K14279]
* 135048103: U5 spliceosomal RNA [K14279]
* 135048104: U5 spliceosomal RNA [K14279]
* 135048105: U5 spliceosomal RNA [K14279]
* 135048107: U5 spliceosomal RNA [K14279]
* 135048108: U5 spliceosomal RNA [K14279]
* 135048109: U5 spliceosomal RNA [K14279]
* 135048110: U5 spliceosomal RNA [K14279]
* 135048111: U5 spliceosomal RNA [K14279]
* 135048112: U5 spliceosomal RNA [K14279]
* 135048113: U5 spliceosomal RNA [K14279]
* 135048114: U5 spliceosomal RNA [K14279]
* 135048115: U5 spliceosomal RNA [K14279]
* 135048116: U5 spliceosomal RNA [K14279]
* 135048118: U5 spliceosomal RNA [K14279]
* 135048119: U5 spliceosomal RNA [K14279]
* 135048120: U5 spliceosomal RNA [K14279]
* 135048121: U5 spliceosomal RNA [K14279]
* 135048122: U5 spliceosomal RNA [K14279]
* 135048231: U5 spliceosomal RNA [K14279]
* 135048232: U5 spliceosomal RNA [K14279]
* 135048234: U5 spliceosomal RNA [K14279]
* 135048235: U5 spliceosomal RNA [K14279]
* 135048236: U5 spliceosomal RNA [K14279]
* 135048237: U5 spliceosomal RNA [K14279]
* 135048238: U5 spliceosomal RNA [K14279]
* 135048240: U5 spliceosomal RNA [K14279]
* 135048241: U5 spliceosomal RNA [K14279]
* 135048242: U5 spliceosomal RNA [K14279]
* 135048293: U5 spliceosomal RNA [K14279]
* 135048295: U5 spliceosomal RNA [K14279]
* 135048296: U5 spliceosomal RNA [K14279]
* 135048297: U5 spliceosomal RNA [K14279]
* 135048298: U5 spliceosomal RNA [K14279]
* 135048299: U5 spliceosomal RNA [K14279]
* 135048300: U5 spliceosomal RNA [K14279]
* 135048301: U5 spliceosomal RNA [K14279]
* 135048302: U5 spliceosomal RNA [K14279]
* 135048303: U5 spliceosomal RNA [K14279]
* 135048304: U5 spliceosomal RNA [K14279]
* 135048306: U5 spliceosomal RNA [K14279]
* 135048624: U5 spliceosomal RNA [K14279]
* 135048625: U5 spliceosomal RNA [K14279]
* 135048627: U5 spliceosomal RNA [K14279]
* 135048628: U5 spliceosomal RNA [K14279]
* 135048629: U5 spliceosomal RNA [K14279]
* 135048630: U5 spliceosomal RNA [K14279]
* 135048631: U5 spliceosomal RNA [K14279]
* 135048632: U5 spliceosomal RNA [K14279]
* 135048633: U5 spliceosomal RNA [K14279]
* 135048635: U5 spliceosomal RNA [K14279]
* 135048636: U5 spliceosomal RNA [K14279]
* 135048637: U5 spliceosomal RNA [K14279]
* 135048639: U5 spliceosomal RNA [K14279]
* 135048640: U5 spliceosomal RNA [K14279]
* 135048641: U5 spliceosomal RNA [K14279]
* 135048642: U5 spliceosomal RNA [K14279]
* 135048643: U5 spliceosomal RNA [K14279]
* 135048645: U5 spliceosomal RNA [K14279]
* 135048646: U5 spliceosomal RNA [K14279]
* 135048647: U5 spliceosomal RNA [K14279]
* 135048648: U5 spliceosomal RNA [K14279]
* 135048649: U5 spliceosomal RNA [K14279]
* 135048651: U5 spliceosomal RNA [K14279]
* 135048779: U5 spliceosomal RNA [K14279]
* 135048780: U5 spliceosomal RNA [K14279]
* 135048781: U5 spliceosomal RNA [K14279]
* 135048783: U5 spliceosomal RNA [K14279]
* 135048784: U5 spliceosomal RNA [K14279]
* 135048785: U5 spliceosomal RNA [K14279]
* 135048786: U5 spliceosomal RNA [K14279]
* 135048788: U5 spliceosomal RNA [K14279]
* 135048789: U5 spliceosomal RNA [K14279]
* 135048790: U5 spliceosomal RNA [K14279]
* 135048791: U5 spliceosomal RNA [K14279]
* 135048792: U5 spliceosomal RNA [K14279]
* 135048793: U5 spliceosomal RNA [K14279]
* 135048794: U5 spliceosomal RNA [K14279]
* 135048795: U5 spliceosomal RNA [K14279]
* 135048796: U5 spliceosomal RNA [K14279]
* 135048797: U5 spliceosomal RNA [K14279]
* 135048799: U5 spliceosomal RNA [K14279]
* 135048800: U5 spliceosomal RNA [K14279]
* 135048801: U5 spliceosomal RNA [K14279]
* 135048802: U5 spliceosomal RNA [K14279]
* 135048803: U5 spliceosomal RNA [K14279]
* 135048804: U5 spliceosomal RNA [K14279]
* 135048805: U5 spliceosomal RNA [K14279]
* 135048806: U5 spliceosomal RNA [K14279]
* 135048807: U5 spliceosomal RNA [K14279]
* 135048808: U5 spliceosomal RNA [K14279]
* 135048810: U5 spliceosomal RNA [K14279]
* 135048811: U5 spliceosomal RNA [K14279]
* 135048812: U5 spliceosomal RNA [K14279]
* 135048813: U5 spliceosomal RNA [K14279]
* 135048814: U5 spliceosomal RNA [K14279]
* 135048816: U5 spliceosomal RNA [K14279]
* 135048817: U5 spliceosomal RNA [K14279]
* 135048819: U5 spliceosomal RNA [K14279]
* 135048820: U5 spliceosomal RNA [K14279]
* 135048821: U5 spliceosomal RNA [K14279]
* 135048823: U5 spliceosomal RNA [K14279]
* 135048824: U5 spliceosomal RNA [K14279]
* 135048825: U5 spliceosomal RNA [K14279]
* 135048826: U5 spliceosomal RNA [K14279]
* 135048992: U5 spliceosomal RNA [K14279]
* 135048993: U5 spliceosomal RNA [K14279]
* 135048994: U5 spliceosomal RNA [K14279]
* 135048995: U5 spliceosomal RNA [K14279]
* 135048997: U5 spliceosomal RNA [K14279]
* 135049043: U5 spliceosomal RNA [K14279]
* 135049044: U5 spliceosomal RNA [K14279]
* 135049045: U5 spliceosomal RNA [K14279]
* 135049046: U5 spliceosomal RNA [K14279]
* 135049047: U5 spliceosomal RNA [K14279]
* 135049049: U5 spliceosomal RNA [K14279]
* 135049050: U5 spliceosomal RNA [K14279]
* 135049051: U5 spliceosomal RNA [K14279]
* 135049052: U5 spliceosomal RNA [K14279]
* 135049053: U5 spliceosomal RNA [K14279]
* 135049054: U5 spliceosomal RNA [K14279]
* 135049055: U5 spliceosomal RNA [K14279]
* 135049056: U5 spliceosomal RNA [K14279]
* 135049057: U5 spliceosomal RNA [K14279]
* 135049058: U5 spliceosomal RNA [K14279]
* 135049060: U5 spliceosomal RNA [K14279]
* 135049061: U5 spliceosomal RNA [K14279]
* 135049062: U5 spliceosomal RNA [K14279]
* 135049063: U5 spliceosomal RNA [K14279]
* 135049064: U5 spliceosomal RNA [K14279]
* 135049065: U5 spliceosomal RNA [K14279]
* 135049066: U5 spliceosomal RNA [K14279]
* 135049067: U5 spliceosomal RNA [K14279]
* 135049068: U5 spliceosomal RNA [K14279]
* 135049069: U5 spliceosomal RNA [K14279]
* 135049071: U5 spliceosomal RNA [K14279]
* 135049072: U5 spliceosomal RNA [K14279]
* 135049073: U5 spliceosomal RNA [K14279]
* 135049074: U5 spliceosomal RNA [K14279]
* 135049075: U5 spliceosomal RNA [K14279]
* 135049076: U5 spliceosomal RNA [K14279]
* 135049077: U5 spliceosomal RNA [K14279]
* 135049078: U5 spliceosomal RNA [K14279]
* 135049079: U5 spliceosomal RNA [K14279]
* 135049080: U5 spliceosomal RNA [K14279]
* 135049082: U5 spliceosomal RNA [K14279]
* 135049083: U5 spliceosomal RNA [K14279]
* 135049084: U5 spliceosomal RNA [K14279]
* 135049086: U5 spliceosomal RNA [K14279]
* 135049087: U5 spliceosomal RNA [K14279]
* 135049088: U5 spliceosomal RNA [K14279]
* 135049089: U5 spliceosomal RNA [K14279]
* 135049090: U5 spliceosomal RNA [K14279]
* 135049091: U5 spliceosomal RNA [K14279]
* 135049092: U5 spliceosomal RNA [K14279]
* 135049094: U5 spliceosomal RNA [K14279]
* 135049095: U5 spliceosomal RNA [K14279]
* 135049096: U5 spliceosomal RNA [K14279]
* 135049097: U5 spliceosomal RNA [K14279]
* 135049098: U5 spliceosomal RNA [K14279]
* 135049100: U5 spliceosomal RNA [K14279]
* 135049101: U5 spliceosomal RNA [K14279]
* 135049102: U5 spliceosomal RNA [K14279]
* 135049103: U5 spliceosomal RNA [K14279]
* 135049104: U5 spliceosomal RNA [K14279]
* 135049106: U5 spliceosomal RNA [K14279]
* 135049107: U5 spliceosomal RNA [K14279]
* 135049108: U5 spliceosomal RNA [K14279]
* 135049109: U5 spliceosomal RNA [K14279]
* 135049110: U5 spliceosomal RNA [K14279]
* 135049111: U5 spliceosomal RNA [K14279]
* 135049112: U5 spliceosomal RNA [K14279]
* 135049113: U5 spliceosomal RNA [K14279]
* 135049114: U5 spliceosomal RNA [K14279]
* 135049115: U5 spliceosomal RNA [K14279]
* 135049117: U5 spliceosomal RNA [K14279]
* 135049118: U5 spliceosomal RNA [K14279]
* 135049119: U5 spliceosomal RNA [K14279]
* 135049120: U5 spliceosomal RNA [K14279]
* 135049121: U5 spliceosomal RNA [K14279]
* 135049122: U5 spliceosomal RNA [K14279]
* 135049123: U5 spliceosomal RNA [K14279]
* 135049124: U5 spliceosomal RNA [K14279]
* 135049125: U5 spliceosomal RNA [K14279]
* 135049127: U5 spliceosomal RNA [K14279]
* 135049129: U5 spliceosomal RNA [K14279]
* 135049130: U5 spliceosomal RNA [K14279]
* 135049131: U5 spliceosomal RNA [K14279]
* 135049132: U5 spliceosomal RNA [K14279]
* 135049133: U5 spliceosomal RNA [K14279]
* 135049134: U5 spliceosomal RNA [K14279]
* 135049135: U5 spliceosomal RNA [K14279]
* 135049136: U5 spliceosomal RNA [K14279]
* 135049137: U5 spliceosomal RNA [K14279]
* 135049138: U5 spliceosomal RNA [K14279]
* 135049140: U5 spliceosomal RNA [K14279]
* 135049141: U5 spliceosomal RNA [K14279]
* 135049142: U5 spliceosomal RNA [K14279]
* 135049143: U5 spliceosomal RNA [K14279]
* 135049144: U5 spliceosomal RNA [K14279]
* 135049145: U5 spliceosomal RNA [K14279]
* 135049146: U5 spliceosomal RNA [K14279]
* 135049147: U5 spliceosomal RNA [K14279]
* 135049148: U5 spliceosomal RNA [K14279]
* 135049149: U5 spliceosomal RNA [K14279]
* 135049151: U5 spliceosomal RNA [K14279]
* 135049152: U5 spliceosomal RNA [K14279]
* 135049153: U5 spliceosomal RNA [K14279]
* 135049154: U5 spliceosomal RNA [K14279]
* 135049155: U5 spliceosomal RNA [K14279]
* 135049156: U5 spliceosomal RNA [K14279]
* 135049157: U5 spliceosomal RNA [K14279]
* 135049158: U5 spliceosomal RNA [K14279]
* 135049159: U5 spliceosomal RNA [K14279]
* 135049160: U5 spliceosomal RNA [K14279]
* 135049162: U5 spliceosomal RNA [K14279]
* 135049163: U5 spliceosomal RNA [K14279]
* 135049164: U5 spliceosomal RNA [K14279]
* 135049165: U5 spliceosomal RNA [K14279]
* 135049166: U5 spliceosomal RNA [K14279]
* 135049167: U5 spliceosomal RNA [K14279]
* 135049168: U5 spliceosomal RNA [K14279]
* 135049169: U5 spliceosomal RNA [K14279]
* 135049673: U5 spliceosomal RNA [K14279]
* 135049674: U5 spliceosomal RNA [K14279]
* 135054087: U5 spliceosomal RNA [K14279]
* 135054088: U5 spliceosomal RNA [K14279]
* 135054089: U5 spliceosomal RNA [K14279]
* 135054090: U5 spliceosomal RNA [K14279]
* 135054091: U5 spliceosomal RNA [K14279]
* 135054092: U5 spliceosomal RNA [K14279]
* 135054094: U5 spliceosomal RNA [K14279]
* 135054095: U5 spliceosomal RNA [K14279]
* 135054096: U5 spliceosomal RNA [K14279]
* 135054097: U5 spliceosomal RNA [K14279]
* 135054098: U5 spliceosomal RNA [K14279]
* 135054099: U5 spliceosomal RNA [K14279]
* 135054100: U5 spliceosomal RNA [K14279]
* 135054101: U5 spliceosomal RNA [K14279]
* 135054102: U5 spliceosomal RNA [K14279]
* 135054103: U5 spliceosomal RNA [K14279]
* 135054105: U5 spliceosomal RNA [K14279]
* 135054106: U5 spliceosomal RNA [K14279]
* 135054107: U5 spliceosomal RNA [K14279]
* 135054108: U5 spliceosomal RNA [K14279]
* 135054109: U5 spliceosomal RNA [K14279]
* 135054111: U5 spliceosomal RNA [K14279]
* 135054112: U5 spliceosomal RNA [K14279]
* 135054113: U5 spliceosomal RNA [K14279]
* 135054114: U5 spliceosomal RNA [K14279]
* 135054115: U5 spliceosomal RNA [K14279]
* 135054118: U5 spliceosomal RNA [K14279]
* 135054119: U5 spliceosomal RNA [K14279]
* 135054120: U5 spliceosomal RNA [K14279]
* 135054121: U5 spliceosomal RNA [K14279]
* 135054122: U5 spliceosomal RNA [K14279]
* 135054123: U5 spliceosomal RNA [K14279]
* 135054124: U5 spliceosomal RNA [K14279]
* 135054125: U5 spliceosomal RNA [K14279]
* 135054126: U5 spliceosomal RNA [K14279]
* 135054128: U5 spliceosomal RNA [K14279]
* 135054129: U5 spliceosomal RNA [K14279]
* 135054130: U5 spliceosomal RNA [K14279]
* 135054131: U5 spliceosomal RNA [K14279]
* 135054132: U5 spliceosomal RNA [K14279]
* 135054133: U5 spliceosomal RNA [K14279]
* 135054134: U5 spliceosomal RNA [K14279]
* 135054137: U5 spliceosomal RNA [K14279]
* 135054139: U5 spliceosomal RNA [K14279]
* 135054140: U5 spliceosomal RNA [K14279]
* 135054142: U5 spliceosomal RNA [K14279]
* 135054143: U5 spliceosomal RNA [K14279]
* 135054144: U5 spliceosomal RNA [K14279]
* 135054147: U5 spliceosomal RNA [K14279]
* 135054148: U5 spliceosomal RNA [K14279]
* 135054150: U5 spliceosomal RNA [K14279]
* 135054151: U5 spliceosomal RNA [K14279]
* 135054154: U5 spliceosomal RNA [K14279]
* 135054155: U5 spliceosomal RNA [K14279]
* 135054156: U5 spliceosomal RNA [K14279]
* 135054157: U5 spliceosomal RNA [K14279]
* 135054158: U5 spliceosomal RNA [K14279]
* 135054162: U5 spliceosomal RNA [K14279]
* 135054164: U5 spliceosomal RNA [K14279]
* 135054165: U5 spliceosomal RNA [K14279]
* 135054166: U5 spliceosomal RNA [K14279]
* 135054168: U5 spliceosomal RNA [K14279]
* 135054169: U5 spliceosomal RNA [K14279]
* 135054170: U5 spliceosomal RNA [K14279]
* 135054172: U5 spliceosomal RNA [K14279]
* 135054173: U5 spliceosomal RNA [K14279]
* 135054174: U5 spliceosomal RNA [K14279]
* 135054175: U5 spliceosomal RNA [K14279]
* SRSF9 (134886075): serine/arginine-rich splicing factor 9 [K21123]

This pathway is Spliceosome - Pseudophryne corroboree (corroboree frog).
KEGG pathway pcob03040
